MapMan bin: RNA biosynthesis > RNA polymerase II-dependent transcription > transcription co-activation > SAGA complex > DUB histone deubiquitinating module
Species: Petunia axillaris
Database: MapMan bin assignment (PLAZA 5.0)
Identifier: 15.3.4.3.2
Parent bin: RNA biosynthesis > RNA polymerase II-dependent transcription > transcription co-activation > SAGA complex
Child terms with annotated genes: RNA biosynthesis > RNA polymerase II-dependent transcription > transcription co-activation > SAGA complex > DUB histone deubiquitinating module > component SGF11 (1); RNA biosynthesis > RNA polymerase II-dependent transcription > transcription co-activation > SAGA complex > DUB histone deubiquitinating module > component UBP22 (2); RNA biosynthesis > RNA polymerase II-dependent transcription > transcription co-activation > SAGA complex > DUB histone deubiquitinating module > component SUS1/ENY2 (1)

RNA biosynthesis > RNA polymerase II-dependent transcription > transcription co-activation > SAGA complex > DUB histone deubiquitinating module > component SGF11 (1):
Peaxi162Scf00540g00015

RNA biosynthesis > RNA polymerase II-dependent transcription > transcription co-activation > SAGA complex > DUB histone deubiquitinating module > component UBP22 (2):
Peaxi162Scf00088g01025 Peaxi162Scf01419g00123

RNA biosynthesis > RNA polymerase II-dependent transcription > transcription co-activation > SAGA complex > DUB histone deubiquitinating module > component SUS1/ENY2 (1):
Peaxi162Scf00881g00228
